One subsystem of cokagem C.okamuranus carotenoid curated, a genome-scale metabolic model of Cladosiphon okamuranus: 10 reactions and 18 genes.

1. BioC
   S-adenosyl-L-methionine + a malonyl-[acp] => a malonyl-[acp] methyl ester + S-adenosyl-L-homocysteine  (cytosol)
   Genes: g6669.t1

2. 3-oxo-glutaryl-[acp] methyl ester synthase
   a malonyl-[acp] methyl ester + a malonyl-[acp] + H+ => a 3-oxo-glutaryl-[acp] methyl ester + CO2 + a holo-[acyl-carrier protein]  (cytosol)
   Genes: (g9384.t1) or (g4145.t1) or (g11727.t1) or (g11727.t2) or (g16194.t1) or (g9383.t1) or (g5720.t1)

3. 3-oxo-glutaryl-[acp] methyl ester reductase
   a 3-oxo-glutaryl-[acp] methyl ester + NADPH + H+ => NADP+ + a (3R)-3-hydroxyglutaryl-[acp] methyl ester  (cytosol)
   Genes: (g6533.t1) or (g6474.t1) or (g6672.t1) or (g10418.t1) or (g12855.t1) or (g7801.t1)

4. 3-hydroxyglutaryl-[acp] methyl ester dehydratase
   a (3R)-3-hydroxyglutaryl-[acp] methyl ester => an enoylglutaryl-[acp] methyl ester + H2O  (cytosol)
   Genes: g7189.t1

5. enoylglutaryl-[acp] methyl ester reductase
   NADH + H+ + an enoylglutaryl-[acp] methyl ester => a glutaryl-[acp] methyl ester + NAD+  (cytosol)
   Genes: (g9793.t1) or (g6627.t1)

6. 3-oxoacyl-[acyl-carrier-protein] synthase
   a malonyl-[acp] + a glutaryl-[acp] methyl ester + H+ => CO2 + a 3-oxo-pimeloyl-[acp] methyl ester + a holo-[acyl-carrier protein]  (cytosol)
   Genes: (g9383.t1) or (g9384.t1) or (g4145.t1) or (g11727.t1) or (g11727.t2) or (g16194.t1) or (g5720.t1)

7. 3-oxo-pimeloyl-[acp] methyl ester reductase
   NADPH + H+ + a 3-oxo-pimeloyl-[acp] methyl ester => a (3R)-3-hydroxypimeloyl-[acp] methyl ester + NADP+  (cytosol)
   Genes: (g6533.t1) or (g6474.t1) or (g6672.t1) or (g7801.t1) or (g12855.t1) or (g10418.t1)

8. 3-hydroxypimeloyl-[acp] methyl ester dehydratase
   a (3R)-3-hydroxypimeloyl-[acp] methyl ester => H2O + an enoylpimeloyl-[acp] methyl ester  (cytosol)
   Genes: g7189.t1

9. enoylpimeloyl-[acp] methyl ester reductase
   H+ + an enoylpimeloyl-[acp] methyl ester + NADH => NAD+ + a pimeloyl-[acp] methyl ester  (cytosol)
   Genes: (g9793.t1) or (g6627.t1)

10. 8-amino-7-oxononanoate synthase
   a pimeloyl-[acp] + L-alanine + H+ => 8-amino-7-oxononanoate + a holo-[acyl-carrier protein] + CO2  (cytosol)
   Genes: g14978.t1

Subsystem: 8-amino-7-oxononanoate biosynthesis I